Urea degradation in Candidatus Contendobacter odensis Run_B_J11

Class: Nitrogen metabolism. Proteins placed by automatic annotation (unreviewed entries).

Sub-pathway: CO(2) and NH(3) from urea (urease route)
Step 1 of 1: urease (EC 3.5.1.5). Genes: ureC (BN874_80062, A0A7U7GFW1), ureB (BN874_80063, A0A7U7GGB3), ureA (BN874_80064, A0A7U7J681)
  urea + 2 H2O + H(+) = hydrogencarbonate + 2 NH4(+) [RHEA:20557]
